Lipoprotein biosynthesis (diacylglyceryl transfer) in Hymenobacter jeollabukensis

Class: Protein modification. Proteins placed by automatic annotation (unreviewed entries).

Member: phosphatidylglycerol--prolipoprotein diacylglyceryl transferase (EC 2.5.1.145). Genes: lgt (FDY95_11365, A0A5R8WR33)
  L-cysteinyl-[prolipoprotein] + a 1,2-diacyl-sn-glycero-3-phospho-(1'-sn-glycerol) = an S-1,2-diacyl-sn-glyceryl-L-cysteinyl-[prolipoprotein] + sn-glycerol 1-phosphate + H(+) [RHEA:56712]
